Organism: Calamus simplicifolius
Source: MapMan bin assignment (PLAZA 5.0)

Component MPC1 (4):
CALSI_Maker00011118, CALSI_Maker00008307, CALSI_Maker00034751, CALSI_Maker00051031

Component MPC2 (2):
CALSI_Maker00002960, CALSI_Maker00034225

MapMan bin: Lipid metabolism > fatty acid biosynthesis > citrate shuttle > MPC pyruvate carrier complex
Identifier: 5.1.1.5
Parent bin: Lipid metabolism > fatty acid biosynthesis > citrate shuttle
Child terms with annotated genes: Lipid metabolism > fatty acid biosynthesis > citrate shuttle > MPC pyruvate carrier complex > component MPC1 (4); Lipid metabolism > fatty acid biosynthesis > citrate shuttle > MPC pyruvate carrier complex > component MPC2 (2)
